L-glutamate degradation V (via hydroxyglutarate) in Halopteris paniculata
Subsystem of phaeogem Halopteris paniculata, a genome-scale metabolic model of Halopteris paniculata. It holds 4 reactions and 23 genes.

- 2 acetyl-CoA <=> acetoacetyl-CoA + CoA in the cytosol. acetyl-CoA C-acetyltransferase, encoded by (H_paniculata_contig2147_5653_1) or (H_paniculata_contig2297_6154_1) or (H_paniculata_contig623_13980_1) or (H_paniculata_contig2530_6885_1) or (H_paniculata_contig19183_4821_1) or (H_paniculata_contig15_2976_1) or (H_paniculata_contig1653_3718_1) or (H_paniculata_contig2669_7293_1).
- (S)-3-hydroxybutanoyl-CoA + NAD+ <=> acetoacetyl-CoA + NADH + H+ in the cytosol. 3-hydroxyacyl-CoA dehydrogenase, encoded by (H_paniculata_contig54_12834_1) or (H_paniculata_contig2530_6885_1) or (H_paniculata_contig28594_7787_1) or (H_paniculata_contig623_13980_1) or (H_paniculata_contig16077_3520_1) or (H_paniculata_contig54_12835_1) or (H_paniculata_contig11875_1201_1) or (H_paniculata_contig12734_1722_1 and H_paniculata_contig28594_7787_1) or (H_paniculata_contig11643_1059_1) or (H_paniculata_contig12295_1455_1) or (H_paniculata_contig16077_3520_1 and H_paniculata_contig12734_1722_1 and H_paniculata_contig28594_7787_1) or (H_paniculata_contig19183_4821_1).
- L-glutamate + NAD+ + H2O <=> 2-oxoglutarate + ammonium + NADH + H+ in the cytosol. L-Glutamate:NAD+ oxidoreductase (deaminating), encoded by (H_paniculata_contig107_446_1) or (H_paniculata_contig913_16956_1).
- (R)-2-hydroxyglutarate + NAD+ <=> 2-oxoglutarate + NADH + H+ in the cytosol. KETOGLUTREDUCT-RXN, encoded by (H_paniculata_contig4906_12070_1) or (H_paniculata_contig4746_11791_1) or (H_paniculata_contig11512_978_1) or (H_paniculata_contig8433_16432_1) or (H_paniculata_contig161_3527_1 and H_paniculata_contig11512_978_1).

Genes: H_paniculata_contig2147_5653_1, H_paniculata_contig2297_6154_1, H_paniculata_contig623_13980_1, H_paniculata_contig2530_6885_1, H_paniculata_contig19183_4821_1, H_paniculata_contig15_2976_1, H_paniculata_contig1653_3718_1, H_paniculata_contig2669_7293_1, H_paniculata_contig107_446_1, H_paniculata_contig913_16956_1, H_paniculata_contig4906_12070_1, H_paniculata_contig4746_11791_1, H_paniculata_contig11512_978_1, H_paniculata_contig8433_16432_1, H_paniculata_contig161_3527_1, H_paniculata_contig54_12834_1, H_paniculata_contig28594_7787_1, H_paniculata_contig16077_3520_1, H_paniculata_contig54_12835_1, H_paniculata_contig11875_1201_1, H_paniculata_contig12734_1722_1, H_paniculata_contig11643_1059_1, H_paniculata_contig12295_1455_1